Glycerophospholipid metabolism in Bifidobacterium aesculapii DSM 26737
Subsystem of EMBL GEMs Bifidobacterium aesculapii DSM 26737, a genome-scale metabolic model of Bifidobacterium aesculapii DSM 26737. It holds 95 reactions and 8 genes.
The model file names no subsystems; reactions are grouped by the subsystem or pathway that their identifiers have in BiGG, VMH, KEGG or MetaCyc, so a group may be only a fragment of its pathway.

- Acetol + H+ + Nicotinamide adenine dinucleotide - reduced => (R)-Propane-1,2-diol + Nicotinamide adenine dinucleotide in the cytosol. Aldose reductase (acetol), no gene assigned.
- 2-dodecanoyl-sn-glycerol 3-phosphate + H2O => Dodecanoate (n-C12:0) + Glycerol 3-phosphate + 2 H+ in the cytosol. Lysophospholipase L2 (2-acylglycerophosphotidate, n-C12:0) (EC 3.1.1.5), encoded by WP_055426714.1.
- 2-Acyl-sn-glycero-3-phosphoethanolamine (n-C12:0) + ATP + Dodecanoate (n-C12:0) => AMP + Phosphatidylethanolamine (didodecanoyl, n-C12:0) + Diphosphate in the cytosol. 2-acyl-glycerophospho-ethanolamine acyltransferase (n-C12:0), encoded by WP_055428145.1.
- 2-Acyl-sn-glycero-3-phosphoglycerol (n-C12:0) + ATP + Dodecanoate (n-C12:0) => AMP + Phosphatidylglycerol (didodecanoyl, n-C12:0) + Diphosphate in the cytosol. 2-acyl-glycerophospho-glycerol acyltransferase (n-C12:0), encoded by WP_055428145.1.
- Dodecanoyl-ACP (n-C12:0ACP) + Glycerol 3-phosphate => 1-dodecanoyl-sn-glycerol 3-phosphate + Acyl carrier protein in the cytosol. Glycerol-3-phosphate acyltransferase (C12:0) (EC 2.3.1.15), no gene assigned.
- 1-dodecanoyl-sn-glycerol 3-phosphate + Dodecanoyl-ACP (n-C12:0ACP) => Acyl carrier protein + 1,2-didodecanoyl-sn-glycerol 3-phosphate in the cytosol. 1-tetradecanoyl-sn-glycerol 3-phosphate O-acyltransferase (n-C12:0) (EC 2.3.1.51), no gene assigned.
- CTP + H+ + 1,2-didodecanoyl-sn-glycerol 3-phosphate => CDP-1,2-didodecanoylglycerol + Diphosphate in the cytosol. CDP-diacylglycerol synthetase (n-C12:0) (EC 2.7.7.41), encoded by WP_055427308.1.
- CDP-1,2-didodecanoylglycerol + Glycerol 3-phosphate => CMP + H+ + Phosphatidylglycerophosphate (didodecanoyl, n-C12:0) in the cytosol. Phosphatidylglycerol synthase (n-C12:0) (EC 2.7.8.5), encoded by WP_055427281.1.
- Glycerol 3-phosphate + Myristoyl-ACP (n-C14:0ACP) => 1-tetradecanoyl-sn-glycerol 3-phosphate + Acyl carrier protein in the cytosol. Glycerol-3-phosphate acyltransferase (C14:0) (EC 2.3.1.15), no gene assigned.
- 1-tetradecanoyl-sn-glycerol 3-phosphate + Myristoyl-ACP (n-C14:0ACP) => Acyl carrier protein + 1,2-ditetradecanoyl-sn-glycerol 3-phosphate in the cytosol. 1-tetradecanoyl-sn-glycerol 3-phosphate O-acyltransferase (n-C14:0) (EC 2.3.1.51), no gene assigned.
- CTP + H+ + 1,2-ditetradecanoyl-sn-glycerol 3-phosphate => CDP-1,2-ditetradecanoylglycerol + Diphosphate in the cytosol. CDP-diacylglycerol synthetase (n-C14:0) (EC 2.7.7.41), encoded by WP_055427308.1.
- CDP-1,2-ditetradecanoylglycerol + Glycerol 3-phosphate => CMP + H+ + Phosphatidylglycerophosphate (ditetradecanoyl, n-C14:0) in the cytosol. Phosphatidylglycerol synthase (n-C14:0), encoded by WP_055427281.1.
- Glycerol 3-phosphate + Cis-tetradec-7-enoyl-[acyl-carrier protein] (n-C14:1) => 1-tetradec-7-enoyl-sn-glycerol 3-phosphate + Acyl carrier protein in the cytosol. Glycerol-3-phosphate acyltransferase (C14:1) (EC 2.3.1.15), no gene assigned.
- 1-tetradec-7-enoyl-sn-glycerol 3-phosphate + Cis-tetradec-7-enoyl-[acyl-carrier protein] (n-C14:1) => Acyl carrier protein + 1,2-ditetradec-7-enoyl-sn-glycerol 3-phosphate in the cytosol. 1-tetradec-7-enoyl-sn-glycerol 3-phosphate O-acyltransferase (n-C14:1) (EC 2.3.1.51), no gene assigned.
- CTP + H+ + 1,2-ditetradec-7-enoyl-sn-glycerol 3-phosphate => CDP-1,2-ditetradec-7-enoylglycerol + Diphosphate in the cytosol. CDP-diacylglycerol synthetase (n-C14:1) (EC 2.7.7.41), encoded by WP_055427308.1.
- CDP-1,2-ditetradec-7-enoylglycerol + Glycerol 3-phosphate => CMP + H+ + Phosphatidylglycerophosphate (ditetradec-7-enoyl, n-C14:1) in the cytosol. Phosphatidylglycerol synthase (n-C14:1), encoded by WP_055427281.1.
- Glycerol 3-phosphate + Palmitoyl-ACP (n-C16:0ACP) => 1-hexadecanoyl-sn-glycerol 3-phosphate + Acyl carrier protein in the cytosol. Glycerol-3-phosphate acyltransferase (C16:0) (EC 2.3.1.15), no gene assigned.
- 1-hexadecanoyl-sn-glycerol 3-phosphate + Palmitoyl-ACP (n-C16:0ACP) => Acyl carrier protein + 1,2-dihexadecanoyl-sn-glycerol 3-phosphate in the cytosol. 1-hexadecanoyl-sn-glycerol 3-phosphate O-acyltransferase (n-C16:0) (EC 2.3.1.51), encoded by WP_055426560.1.
- CTP + H+ + 1,2-dihexadecanoyl-sn-glycerol 3-phosphate => CDP-1,2-dihexadecanoylglycerol + Diphosphate in the cytosol. CDP-diacylglycerol synthetase (n-C16:0) (EC 2.7.7.41), encoded by WP_055427308.1.
- CDP-1,2-dihexadecanoylglycerol + Glycerol 3-phosphate => CMP + H+ + Phosphatidylglycerophosphate (dihexadecanoyl, n-C16:0) in the cytosol. Phosphatidylglycerol synthase (n-C16:0) (EC 2.7.8.5), encoded by WP_055426547.1 or WP_055427281.1.
- CDP-1,2-dihexadecanoylglycerol + L-Serine => CMP + H+ + Phosphatidylserine (dihexadecanoyl, n-C16:0) in the cytosol. Phosphatidylserine syntase (n-C16:0) (EC 2.7.8.8), no gene assigned.
- H+ + Phosphatidylserine (dihexadecanoyl, n-C16:0) => CO2 + Phosphatidylethanolamine (dihexadecanoyl, n-C16:0) in the cytosol. Phosphatidylserine decarboxylase (n-C16:0) (EC 4.1.1.65), no gene assigned.
- Glycerol 3-phosphate + Cis-hexadec-9-enoyl-[acyl-carrier protein] (n-C16:1) => 1-hexadec-9-enoyl-sn-glycerol 3-phosphate + Acyl carrier protein in the cytosol. Glycerol-3-phosphate acyltransferase (C16:1) (EC 2.3.1.15), no gene assigned.
- 1-hexadec-9-enoyl-sn-glycerol 3-phosphate + Cis-hexadec-9-enoyl-[acyl-carrier protein] (n-C16:1) => Acyl carrier protein + 1,2-dihexadec-9-enoyl-sn-glycerol 3-phosphate in the cytosol. 1-hexadec-7-enoyl-sn-glycerol 3-phosphate O-acyltransferase (n-C16:1) (EC 2.3.1.51), no gene assigned.
- CTP + H+ + 1,2-dihexadec-9-enoyl-sn-glycerol 3-phosphate => CDP-1,2-dihexadec-9-enoylglycerol + Diphosphate in the cytosol. CDP-diacylglycerol synthetase (n-C16:1) (EC 2.7.7.41), encoded by WP_055427308.1.
- CDP-1,2-dihexadec-9-enoylglycerol + Glycerol 3-phosphate => CMP + H+ + Phosphatidylglycerophosphate (dihexadec-9-enoyl, n-C16:1) in the cytosol. Phosphatidylglycerol synthase (n-C16:1) (EC 2.7.8.5), encoded by WP_055427281.1.
- Glycerol 3-phosphate + Octadecanoyl-ACP (n-C18:0ACP) => 1-octadecanoyl-sn-glycerol 3-phosphate + Acyl carrier protein in the cytosol. Glycerol-3-phosphate acyltransferase (C18:0) (EC 2.3.1.15), no gene assigned.
- 1-octadecanoyl-sn-glycerol 3-phosphate + Octadecanoyl-ACP (n-C18:0ACP) => Acyl carrier protein + 1,2-dioctadecanoyl-sn-glycerol 3-phosphate in the cytosol. 1-octadecanoyl-sn-glycerol 3-phosphate O-acyltransferase (n-C18:0) (EC 2.3.1.51), no gene assigned.
- CTP + H+ + 1,2-dioctadecanoyl-sn-glycerol 3-phosphate => CDP-1,2-dioctadecanoylglycerol + Diphosphate in the cytosol. CDP-diacylglycerol synthetase (n-C18:0) (EC 2.7.7.41), encoded by WP_055427308.1.
- CDP-1,2-dioctadecanoylglycerol + Glycerol 3-phosphate => CMP + H+ + Phosphatidylglycerophosphate (dioctadecanoyl, n-C18:0) in the cytosol. Phosphatidylglycerol synthase (n-C18:0) (EC 2.7.8.5), encoded by WP_055427281.1.
- CDP-1,2-dioctadecanoylglycerol + L-Serine => CMP + H+ + Phosphatidylserine (dioctadecanoyl, n-C18:0) in the cytosol. Phosphatidylserine syntase (n-C18:0) (EC 2.7.8.8), no gene assigned.
- H+ + Phosphatidylserine (dioctadecanoyl, n-C18:0) => CO2 + Phosphatidylethanolamine (dioctadecanoyl, n-C18:0) in the cytosol. Phosphatidylserine decarboxylase (n-C18:0) (EC 4.1.1.65), no gene assigned.
- Glycerol 3-phosphate + Cis-octadec-11-enoyl-[acyl-carrier protein] (n-C18:1) => 1-octadec-11-enoyl-sn-glycerol 3-phosphate + Acyl carrier protein in the cytosol. Glycerol-3-phosphate acyltransferase (C18:1) (EC 2.3.1.15), no gene assigned.
- 1-octadec-11-enoyl-sn-glycerol 3-phosphate + Cis-octadec-11-enoyl-[acyl-carrier protein] (n-C18:1) => Acyl carrier protein + 1,2-dioctadec-11-enoyl-sn-glycerol 3-phosphate in the cytosol. 1-octadec-7-enoyl-sn-glycerol 3-phosphate O-acyltransferase (n-C18:1) (EC 2.3.1.51), no gene assigned.
- CTP + H+ + 1,2-dioctadec-11-enoyl-sn-glycerol 3-phosphate => CDP-1,2-dioctadec-11-enoylglycerol + Diphosphate in the cytosol. CDP-diacylglycerol synthetase (n-C18:1) (EC 2.7.7.41), encoded by WP_055427308.1.
- CDP-1,2-dioctadec-11-enoylglycerol + Glycerol 3-phosphate => CMP + H+ + Phosphatidylglycerophosphate (dioctadec-11-enoyl, n-C18:1) in the cytosol. Phosphatidylglycerol synthase (n-C18:1) (EC 2.7.8.5), encoded by WP_055427281.1.
- Glycerol 3-phosphate + Nicotinamide adenine dinucleotide <=> Dihydroxyacetone phosphate + H+ + Nicotinamide adenine dinucleotide - reduced in the cytosol. Glycerol-3-phosphate dehydrogenase (NAD) (EC 1.1.1.94), encoded by WP_055428050.1.
- 2-tetradecanoyl-sn-glycerol 3-phosphate + H2O => Glycerol 3-phosphate + 2 H+ + Tetradecanoate (n-C14:0) in the cytosol. Lysophospholipase L2 (2-acylglycerophosphotidate, n-C14:0) (EC 3.1.1.5), encoded by WP_055426714.1.
- 2-Acyl-sn-glycero-3-phosphoethanolamine (n-C14:0) + ATP + Tetradecanoate (n-C14:0) => AMP + Phosphatidylethanolamine (ditetradecanoyl, n-C14:0) + Diphosphate in the cytosol. 2-acyl-glycerophospho-ethanolamine acyltransferase (n-C14:0), encoded by WP_055428145.1.
- 2-Acyl-sn-glycero-3-phosphoglycerol (n-C14:0) + ATP + Tetradecanoate (n-C14:0) => AMP + Phosphatidylglycerol (ditetradecanoyl, n-C14:0) + Diphosphate in the cytosol. 2-acyl-glycerophospho-glycerol acyltransferase (n-C14:0), encoded by WP_055428145.1.
- 2-tetradec-7-enoyl-sn-glycerol 3-phosphate + H2O => Glycerol 3-phosphate + 2 H+ + Tetradecenoate (n-C14:1) in the cytosol. Lysophospholipase L2 (2-acylglycerophosphotidate, n-C14:1) (EC 3.1.1.5), encoded by WP_055426714.1.
- 2-Acyl-sn-glycero-3-phosphoethanolamine (n-C14:1) + ATP + Tetradecenoate (n-C14:1) => AMP + Phosphatidylethanolamine (ditetradec-7-enoyl, n-C14:1) + Diphosphate in the cytosol. 2-acyl-glycerophospho-ethanolamine acyltransferase (n-C14:1), encoded by WP_055428145.1.
- 2-Acyl-sn-glycero-3-phosphoglycerol (n-C14:1) + ATP + Tetradecenoate (n-C14:1) => AMP + Phosphatidylglycerol (ditetradec-7-enoyl, n-C14:1) + Diphosphate in the cytosol. 2-acyl-glycerophospho-glycerol acyltransferase (n-C14:1), encoded by WP_055428145.1.
- 2-hexadecanoyl-sn-glycerol 3-phosphate + H2O => Glycerol 3-phosphate + 2 H+ + Hexadecanoate (n-C16:0) in the cytosol. Lysophospholipase L2 (2-acylglycerophosphotidate, n-C16:0) (EC 3.1.1.5), encoded by WP_055426714.1.
- 2-Acyl-sn-glycero-3-phosphoethanolamine (n-C16:0) + ATP + Hexadecanoate (n-C16:0) => AMP + Phosphatidylethanolamine (dihexadecanoyl, n-C16:0) + Diphosphate in the cytosol. 2-acyl-glycerophospho-ethanolamine acyltransferase (n-C16:0) (EC 2.3.1.40), encoded by WP_055428145.1.
- 2-Acyl-sn-glycero-3-phosphoglycerol (n-C16:0) + ATP + Hexadecanoate (n-C16:0) => AMP + Phosphatidylglycerol (dihexadecanoyl, n-C16:0) + Diphosphate in the cytosol. 2-acyl-glycerophospho-glycerol acyltransferase (n-C16:0), encoded by WP_055428145.1.
- 2-hexadec-9-enoyl-sn-glycerol 3-phosphate + H2O => Glycerol 3-phosphate + 2 H+ + Hexadecenoate (n-C16:1) in the cytosol. Lysophospholipase L2 (2-acylglycerophosphotidate, n-C16:1), encoded by WP_055426714.1.
- 2-Acyl-sn-glycero-3-phosphoethanolamine (n-C16:1) + ATP + Hexadecenoate (n-C16:1) => AMP + Phosphatidylethanolamine (dihexadec-9enoyl, n-C16:1) + Diphosphate in the cytosol. 2-acyl-glycerophospho-ethanolamine acyltransferase (n-C16:1), encoded by WP_055428145.1.
- 2-Acyl-sn-glycero-3-phosphoglycerol (n-C16:1) + ATP + Hexadecenoate (n-C16:1) => AMP + Phosphatidylglycerol (dihexadec-9-enoyl, n-C16:1) + Diphosphate in the cytosol. 2-acyl-glycerophospho-glycerol acyltransferase (n-C16:1), encoded by WP_055428145.1.
- 2-octadecanoyl-sn-glycerol 3-phosphate + H2O => Glycerol 3-phosphate + 2 H+ + Octadecanoate (n-C18:0) in the cytosol. Lysophospholipase L2 (2-acylglycerophosphotidate, n-C18:0) (EC 3.1.1.5), encoded by WP_055426714.1.
- 2-Acyl-sn-glycero-3-phosphoethanolamine (n-C18:0) + ATP + Octadecanoate (n-C18:0) => AMP + Phosphatidylethanolamine (dioctadecanoyl, n-C18:0) + Diphosphate in the cytosol. 2-acyl-glycerophospho-ethanolamine acyltransferase (n-C18:0) (EC 2.3.1.40), encoded by WP_055428145.1.
- 2-Acyl-sn-glycero-3-phosphoglycerol (n-C18:0) + ATP + Octadecanoate (n-C18:0) => AMP + Phosphatidylglycerol (dioctadecanoyl, n-C18:0) + Diphosphate in the cytosol. 2-acyl-glycerophospho-glycerol acyltransferase (n-C18:0), encoded by WP_055428145.1.
- 2-octadec-11-enoyl-sn-glycerol 3-phosphate + H2O => Glycerol 3-phosphate + 2 H+ + Octadecenoate (n-C18:1) in the cytosol. Lysophospholipase L2 (2-acylglycerophosphotidate, n-C18:1), encoded by WP_055426714.1.
- 2-Acyl-sn-glycero-3-phosphoethanolamine (n-C18:1) + ATP + Octadecenoate (n-C18:1) => AMP + Phosphatidylethanolamine (dioctadec-11-enoyl, n-C18:1) + Diphosphate in the cytosol. 2-acyl-glycerophospho-ethanolamine acyltransferase (n-C18:1), encoded by WP_055428145.1.
- 2-Acyl-sn-glycero-3-phosphoglycerol (n-C18:1) + ATP + Octadecenoate (n-C18:1) => AMP + Phosphatidylglycerol (dioctadec-11-enoyl, n-C18:1) + Diphosphate in the cytosol. 2-acyl-glycerophospho-glycerol acyltransferase (n-C18:1), encoded by WP_055428145.1.
- 2-Acyl-sn-glycero-3-phosphoethanolamine (n-C16:0) + H2O => Sn-Glycero-3-phosphoethanolamine + H+ + Hexadecanoate (n-C16:0) in the cytosol. Lysophospholipase L2 (2-acylglycerophosphoethanolamine, n-C16:0) (EC 3.1.1.5), encoded by WP_055426714.1.
- Sn-Glycero-3-phosphoethanolamine + H2O => Ethanolamine + Glycerol 3-phosphate + H+ in the cytosol. Glycerophosphodiester phosphodiesterase (Glycerophosphoethanolamine) (EC 3.1.4.46), encoded by WP_055427422.1.
- 2-Acyl-sn-glycero-3-phosphoethanolamine (n-C18:0) + H2O => Sn-Glycero-3-phosphoethanolamine + H+ + Octadecanoate (n-C18:0) in the cytosol. Lysophospholipase L2 (2-acylglycerophosphoethanolamine, n-C18:0) (EC 3.1.1.5), encoded by WP_055426714.1.
- 2-Acyl-sn-glycero-3-phosphoglycerol (n-C12:0) + H2O => Dodecanoate (n-C12:0) + Glycerophosphoglycerol + H+ in the cytosol. Lysophospholipase L2 (2-acylglycerophosphoglycerol, n-C12:0), encoded by WP_055426714.1.
- Glycerophosphoglycerol + H2O => Glycerol + Glycerol 3-phosphate + H+ in the cytosol. Glycerophosphodiester phosphodiesterase (Glycerophosphoglycerol) (EC 3.1.4.46), no gene assigned.
- 2-Acyl-sn-glycero-3-phosphoglycerol (n-C14:0) + H2O => Glycerophosphoglycerol + H+ + Tetradecanoate (n-C14:0) in the cytosol. Lysophospholipase L2 (2-acylglycerophosphoglycerol, n-C14:0), encoded by WP_055426714.1.
- 2-Acyl-sn-glycero-3-phosphoglycerol (n-C14:1) + H2O => Glycerophosphoglycerol + H+ + Tetradecenoate (n-C14:1) in the cytosol. Lysophospholipase L2 (2-acylglycerophosphoglycerol, n-C14:1), encoded by WP_055426714.1.
- 2-Acyl-sn-glycero-3-phosphoglycerol (n-C16:0) + H2O => Glycerophosphoglycerol + H+ + Hexadecanoate (n-C16:0) in the cytosol. Lysophospholipase L2 (2-acylglycerophosphoglycerol, n-C16:0), encoded by WP_055426714.1.
- 2-Acyl-sn-glycero-3-phosphoglycerol (n-C16:1) + H2O => Glycerophosphoglycerol + H+ + Hexadecenoate (n-C16:1) in the cytosol. Lysophospholipase L2 (2-acylglycerophosphoglycerol, n-C16:1), encoded by WP_055426714.1.
- 2-Acyl-sn-glycero-3-phosphoglycerol (n-C18:0) + H2O => Glycerophosphoglycerol + H+ + Octadecanoate (n-C18:0) in the cytosol. Lysophospholipase L2 (2-acylglycerophosphoglycerol, n-C18:0), encoded by WP_055426714.1.
- 2-Acyl-sn-glycero-3-phosphoglycerol (n-C18:1) + H2O => Glycerophosphoglycerol + H+ + Octadecenoate (n-C18:1) in the cytosol. Lysophospholipase L2 (2-acylglycerophosphoglycerol, n-C18:1), encoded by WP_055426714.1.
- H2O + Phosphatidylglycerophosphate (didodecanoyl, n-C12:0) => Phosphatidylglycerol (didodecanoyl, n-C12:0) + Phosphate in the periplasm. Phosphatidylglycerol phosphate phosphatase (periplasm, n-C14:0) (EC 3.1.3.27), no gene assigned.
- H2O + Phosphatidylglycerol (didodecanoyl, n-C12:0) => 2-Acyl-sn-glycero-3-phosphoglycerol (n-C12:0) + Dodecanoate (n-C12:0) + H+ in the periplasm. Phospholipase A1 (phosphatidylglycerol, n-C12:0) (periplasm), no gene assigned.
- H2O + Phosphatidylglycerophosphate (ditetradecanoyl, n-C14:0) => Phosphatidylglycerol (ditetradecanoyl, n-C14:0) + Phosphate in the periplasm. Phosphatidylglycerol phosphate phosphatase (periplasm, n-C14:0), no gene assigned.
- H2O + Phosphatidylglycerol (ditetradecanoyl, n-C14:0) => 2-Acyl-sn-glycero-3-phosphoglycerol (n-C14:0) + H+ + Tetradecanoate (n-C14:0) in the periplasm. Phospholipase A1 (phosphatidylglycerol, n-C14:0) (periplasm), no gene assigned.
- H2O + Phosphatidylglycerophosphate (ditetradec-7-enoyl, n-C14:1) => Phosphatidylglycerol (ditetradec-7-enoyl, n-C14:1) + Phosphate in the periplasm. Phosphatidylglycerol phosphate phosphatase (periplasm, n-C14:1), no gene assigned.
- H2O + Phosphatidylglycerol (ditetradec-7-enoyl, n-C14:1) => 2-Acyl-sn-glycero-3-phosphoglycerol (n-C14:1) + H+ + Tetradecenoate (n-C14:1) in the periplasm. Phospholipase A1 (phosphatidylglycerol, n-C14:1) (periplasm), no gene assigned.
- H2O + Phosphatidylglycerophosphate (dihexadecanoyl, n-C16:0) => Phosphatidylglycerol (dihexadecanoyl, n-C16:0) + Phosphate in the periplasm. Phosphatidylglycerol phosphate phosphatase (periplasm, n-C16:0) (EC 3.1.3.27), no gene assigned.
- H2O + Phosphatidylglycerol (dihexadecanoyl, n-C16:0) => 2-Acyl-sn-glycero-3-phosphoglycerol (n-C16:0) + H+ + Hexadecanoate (n-C16:0) in the periplasm. Phospholipase A1 (phosphatidylglycerol, n-C16:0) (periplasm), no gene assigned.
- H2O + Phosphatidylglycerophosphate (dihexadec-9-enoyl, n-C16:1) => Phosphatidylglycerol (dihexadec-9-enoyl, n-C16:1) + Phosphate in the periplasm. Phosphatidylglycerol phosphate phosphatase (periplasm, n-C16:1) (EC 3.1.3.27), no gene assigned.
- H2O + Phosphatidylglycerol (dihexadec-9-enoyl, n-C16:1) => 2-Acyl-sn-glycero-3-phosphoglycerol (n-C16:1) + H+ + Hexadecenoate (n-C16:1) in the periplasm. Phospholipase A1 (phosphatidylglycerol, n-C16:1) (periplasm), no gene assigned.
- H2O + Phosphatidylglycerophosphate (dioctadecanoyl, n-C18:0) => Phosphatidylglycerol (dioctadecanoyl, n-C18:0) + Phosphate in the periplasm. Phosphatidylglycerol phosphate phosphatase (periplasm, n-C18:0) (EC 3.1.3.27), no gene assigned.
- H2O + Phosphatidylglycerol (dioctadecanoyl, n-C18:0) => 2-Acyl-sn-glycero-3-phosphoglycerol (n-C18:0) + H+ + Octadecanoate (n-C18:0) in the periplasm. Phospholipase A1 (phosphatidylglycerol, n-C18:0) (periplasm), no gene assigned.
- H2O + Phosphatidylglycerophosphate (dioctadec-11-enoyl, n-C18:1) => Phosphatidylglycerol (dioctadec-11-enoyl, n-C18:1) + Phosphate in the periplasm. Phosphatidylglycerol phosphate phosphatase (periplasm, n-C18:1) (EC 3.1.3.27), no gene assigned.
- H2O + Phosphatidylglycerol (dioctadec-11-enoyl, n-C18:1) => 2-Acyl-sn-glycero-3-phosphoglycerol (n-C18:1) + H+ + Octadecenoate (n-C18:1) in the periplasm. Phospholipase A1 (phosphatidylglycerol, n-C18:1) (periplasm), no gene assigned.
- H2O + 1,2-didodecanoyl-sn-glycerol 3-phosphate => 2-dodecanoyl-sn-glycerol 3-phosphate + Dodecanoate (n-C12:0) in the periplasm. Phospholipase A1 (phosphatidate, n-C12:0) (periplasm) (EC 3.1.1.32), no gene assigned.
- H2O + 1,2-ditetradecanoyl-sn-glycerol 3-phosphate => 2-tetradecanoyl-sn-glycerol 3-phosphate + Tetradecanoate (n-C14:0) in the periplasm. Phospholipase A1 (phosphatidate, n-C14:0) (periplasm) (EC 3.1.1.32), no gene assigned.
- H2O + 1,2-ditetradec-7-enoyl-sn-glycerol 3-phosphate => 2-tetradec-7-enoyl-sn-glycerol 3-phosphate + Tetradecenoate (n-C14:1) in the periplasm. Phospholipase A1 (phosphatidate, n-C14:1) (periplasm) (EC 3.1.1.32), no gene assigned.
- H2O + 1,2-dihexadecanoyl-sn-glycerol 3-phosphate => 2-hexadecanoyl-sn-glycerol 3-phosphate + Hexadecanoate (n-C16:0) in the periplasm. Phospholipase A1 (phosphatidate, n-C16:0) (periplasm) (EC 3.1.1.32), no gene assigned.
- H2O + 1,2-dihexadec-9-enoyl-sn-glycerol 3-phosphate => 2-hexadec-9-enoyl-sn-glycerol 3-phosphate + Hexadecenoate (n-C16:1) in the periplasm. Phospholipase A1 (phosphatidate, n-C16:1) (periplasm), no gene assigned.
- H2O + 1,2-dioctadecanoyl-sn-glycerol 3-phosphate => 2-octadecanoyl-sn-glycerol 3-phosphate + Octadecanoate (n-C18:0) in the periplasm. Phospholipase A1 (phosphatidate, n-C18:0) (periplasm) (EC 3.1.1.32), no gene assigned.
- H2O + 1,2-dioctadec-11-enoyl-sn-glycerol 3-phosphate => 2-octadec-11-enoyl-sn-glycerol 3-phosphate + Octadecenoate (n-C18:1) in the periplasm. Phospholipase A1 (phosphatidate, n-C18:1) (periplasm), no gene assigned.
- H2O + Phosphatidylethanolamine (didodecanoyl, n-C12:0) => 2-Acyl-sn-glycero-3-phosphoethanolamine (n-C12:0) + Dodecanoate (n-C12:0) + H+ in the periplasm. Phospholipase A1 (phosphatidylethanolamine, n-C12:0) (periplasm), no gene assigned.
- H2O + Phosphatidylethanolamine (ditetradecanoyl, n-C14:0) => 2-Acyl-sn-glycero-3-phosphoethanolamine (n-C14:0) + H+ + Tetradecanoate (n-C14:0) in the periplasm. Phospholipase A1 (phosphatidylethanolamine, n-C14:0) (periplasm), no gene assigned.
- H2O + Phosphatidylethanolamine (ditetradec-7-enoyl, n-C14:1) => 2-Acyl-sn-glycero-3-phosphoethanolamine (n-C14:1) + H+ + Tetradecenoate (n-C14:1) in the periplasm. Phospholipase A1 (phosphatidylethanolamine, n-C14:1) (periplasm), no gene assigned.
- H2O + Phosphatidylethanolamine (dihexadecanoyl, n-C16:0) => 2-Acyl-sn-glycero-3-phosphoethanolamine (n-C16:0) + H+ + Hexadecanoate (n-C16:0) in the periplasm. Phospholipase A1 (phosphatidylethanolamine, n-C16:0) (periplasm) (EC 3.1.1.32), no gene assigned.
- H2O + Phosphatidylethanolamine (dihexadec-9enoyl, n-C16:1) => 2-Acyl-sn-glycero-3-phosphoethanolamine (n-C16:1) + H+ + Hexadecenoate (n-C16:1) in the periplasm. Phospholipase A1 (phosphatidylethanolamine, n-C16:1) (periplasm), no gene assigned.
- H2O + Phosphatidylethanolamine (dioctadecanoyl, n-C18:0) => 2-Acyl-sn-glycero-3-phosphoethanolamine (n-C18:0) + H+ + Octadecanoate (n-C18:0) in the periplasm. Phospholipase A1 (phosphatidylethanolamine, n-C18:0) (periplasm) (EC 3.1.1.32), no gene assigned.
- H2O + Phosphatidylethanolamine (dioctadec-11-enoyl, n-C18:1) => 2-Acyl-sn-glycero-3-phosphoethanolamine (n-C18:1) + H+ + Octadecenoate (n-C18:1) in the periplasm. Phospholipase A1 (phosphatidylethanolamine, n-C18:1) (periplasm), no gene assigned.
- 5 H+ + 3 Nicotinamide adenine dinucleotide - reduced + Sulfite => 3 H2O + Hydrogen sulfide + 3 Nicotinamide adenine dinucleotide in the cytosol. Sulfite reductase, no gene assigned.

Genes: WP_055428145.1, WP_055426560.1, WP_055427308.1, WP_055428050.1, WP_055427422.1, WP_055426714.1, WP_055427281.1, WP_055426547.1